One subsystem of EMBL GEMs Cytophaga hutchinsonii ATCC 33406, a genome-scale metabolic model of Cytophaga hutchinsonii ATCC 33406: 70 reactions and 25 genes.
The model file names no subsystems; reactions are grouped by the subsystem or pathway that their identifiers have in BiGG, VMH, KEGG or MetaCyc, so a group may be only a fragment of its pathway.

reaction | equation | compartment | EC | gene rule | PMID
KDO(2)-lipid IV A transport via ABC system (periplasm to extracellular) | ATP [cytosol] + H2O [cytosol] + KDO(2)-lipid IV(A) [periplasm] => ADP [cytosol] + H+ [cytosol] + Phosphate [cytosol] + KDO(2)-lipid IV(A) [extracellular space] | several | - | - | -
3-deoxy -D-manno-octulosonic -acid 8-phosphate synthase | D-Arabinose 5-phosphate + H2O + Phosphoenolpyruvate => 3-Deoxy-D-manno-octulosonate 8-phosphate + Phosphate | cytosol | 2.5.1.55 | WP_011585952.1 | -
3-deoxy-manno-octulosonate-8-phosphatase | H2O + 3-Deoxy-D-manno-octulosonate 8-phosphate => 3-Deoxy-D-manno-2-octulosonate + Phosphate | cytosol | 3.1.3.45 | WP_011586659.1 | -
3-deoxy-manno-octulosonate cytidylyltransferase | CTP + 3-Deoxy-D-manno-2-octulosonate => CMP-3-deoxy-D-manno-octulosonate + Diphosphate | cytosol | 2.7.7.38 | WP_011586203.1 | -
3-deoxy-D-manno-octulosonic acid transferase | CMP-3-deoxy-D-manno-octulosonate + 2,3,2'3'-Tetrakis(beta-hydroxymyristoyl)-D-glucosaminyl-1,6-beta-D-glucosamine 1,4'-bisphosphate => CMP + H+ + KDO-lipid IV(A) | cytosol | 2.4.99.12 | WP_011586086.1 | -
3-deoxy-D-manno-octulosonic acid transferase | CMP-3-deoxy-D-manno-octulosonate + KDO-lipid IV(A) => CMP + H+ + KDO(2)-lipid IV(A) | cytosol | 2.4.99.13 | WP_011586086.1 | -
Endotoxin Synthesis (lauroyl transferase) | Dodecanoyl-ACP (n-C12:0ACP) + KDO(2)-lipid IV(A) => Acyl carrier protein + KDO(2)-lipid IV(A) with laurate | cytosol | 2.3.1.241 | WP_011585658.1 | -
UDP-N-acetylglucosamine acyltransferase | (R)-3-Hydroxytetradecanoyl-[acyl-carrier protein] + UDP-N-acetyl-D-glucosamine <=> Acyl carrier protein + UDP-3-O-(3-hydroxytetradecanoyl)-N-acetylglucosamine | cytosol | 2.3.1.129 | WP_011584428.1 or (WP_011584428.1 and WP_011584784.1) | -
UDP-2-N-acetylglucose-2,3-diamine acyltransferase | (R)-3-Hydroxytetradecanoyl-[acyl-carrier protein] + UDP-2-N-acetylglucose-2,3-diamine <=> Acyl carrier protein + H+ + UDP-3-N-(3-hydroxytetradecanoyl)-2-N-acetylglucosediamine | cytosol | - | WP_011584428.1 | -
UDP-3-N-2-N-acetylglucosediamine deacetylase | H2O + UDP-3-N-(3-hydroxytetradecanoyl)-2-N-acetylglucosediamine => Acetate + UDP-3-N-(3-hydroxytetradecanoyl)-glucose-2,3-diamine | cytosol | - | - | -
UDP-3-N-(3-hydroxymyristoyl)glucosediamine 2-N-acyltransferase | (R)-3-Hydroxytetradecanoyl-[acyl-carrier protein] + UDP-3-N-(3-hydroxytetradecanoyl)-glucose-2,3-diamine => Acyl carrier protein + H+ + UDP-2,3-bis(3-hydroxytetradecanoyl)glucosediamine | cytosol | - | WP_011584430.1 | -
Lipid A disaccaride synthase (glucosediaminyl) | 2,3-Bis(3-hydroxytetradecanoyl)-beta-D-glucosediamine 1-phosphate + UDP-2,3-bis(3-hydroxytetradecanoyl)glucosediamine => H+ + UDP + Lipid A Disaccharide (glucosediaminyl) | cytosol | - | WP_011584777.1 | -
Tetraacyldisaccharide 4'kinase (glucosediaminyl) | ATP + Lipid A Disaccharide (glucosediaminyl) => ADP + H+ + 2,3,2'3'-Tetrakis(beta-hydroxymyristoyl)-D-glucosaminyl-1,6-beta-D-glucosediaminyl 1,4'-bisphosphate | cytosol | - | WP_011585188.1 | -
3-deoxy-D-manno-octulosonic acid transferase (glucosediaminyl) | CMP-3-deoxy-D-manno-octulosonate + 2,3,2'3'-Tetrakis(beta-hydroxymyristoyl)-D-glucosaminyl-1,6-beta-D-glucosediaminyl 1,4'-bisphosphate => CMP + H+ + KDO-lipid IV(A) (glucosediaminyl) | cytosol | - | - | -
3-deoxy-D-manno-octulosonic acid transferase (glucosediaminyl) | CMP-3-deoxy-D-manno-octulosonate + KDO-lipid IV(A) (glucosediaminyl) => CMP + H+ + KDO(2)-lipid IV(A) (glucosediaminyl) | cytosol | - | - | -
Endotoxin Synthesis (lauroyl transferase) (glucosediaminyl) | Dodecanoyl-ACP (n-C12:0ACP) + KDO(2)-lipid IV(A) (glucosediaminyl) => Acyl carrier protein + KDO(2)-lipid IV(A) with laurate (glucosediaminyl) | cytosol | - | WP_011585658.1 | -
Endotoxin Synthesis (myristoyl transferase) (glucosediaminyl) | Myristoyl-ACP (n-C14:0ACP) + KDO(2)-lipid IV(A) with laurate (glucosediaminyl) => Acyl carrier protein + KDO(2)-lipid (A) (glucosediaminyl) | cytosol | - | - | -
Heptosyltransferase I (LPS core synthesis) (glucosediaminyl) | ADP-L-glycero-D-manno-heptose + KDO(2)-lipid (A) (glucosediaminyl) => ADP + H+ + Heptosyl-kdo2-lipidA (glucosediaminyl) | cytosol | - | - | -
Heptosyltransferase II (LPS core synthesis) (glucosediaminyl) | ADP-L-glycero-D-manno-heptose + Heptosyl-kdo2-lipidA (glucosediaminyl) => ADP + H+ + Heptosyl-heptosyl-kdo2-lipidA (glucosediaminyl) | cytosol | - | WP_011583490.1 | -
Glucosyltransferase (LPS core synthesis) (glucosediamine) (glucosyl-(1->4Hep1)-heptosyl-(1->3)-heptosyl-(1->5)-kdo2-lipidA) | UDPglucose + Heptosyl-heptosyl-kdo2-lipidA (glucosediaminyl) => H+ + UDP + Glucosyl-heptosyl-heptosyl-kdo2-lipidA (glucosediamine) | cytosol | - | WP_011584008.1 | -
Heptosyltransferase (LPS core synthesis) (glucosediamine) (heptosyl-(1->3Hep2)-glucosyl-(1->4Hep1)-heptosyl-(1->3)-heptosyl-(1->5)-kdo2-lipidA) | ADP-L-glycero-D-manno-heptose + Glucosyl-heptosyl-heptosyl-kdo2-lipidA (glucosediamine) => ADP + H+ + Heptosyl-glucosyl-heptosyl-heptosyl-kdo2-lipidA (glucosediamine) | cytosol | - | - | -
Geobacter metallireucens modelified lipid A transport via ABC system (periplasm) | ATP [cytosol] + H2O [cytosol] + Heptosyl-glucosyl-heptosyl-heptosyl-kdo2-lipidA (glucosediamine) [cytosol] => ADP [cytosol] + H+ [cytosol] + Phosphate [cytosol] + Heptosyl-glucosyl-heptosyl-heptosyl-kdo2-lipidA (glucosediamine) [periplasm] | several | - | WP_011583910.1 | -
4-amino-4-deoxy-L-arabinotransferase (LPS lipid A modification, periplasmic face of membrane)) | Undecaprenyl phosphate-4-amino-4-deoxy-L-arabinose + Heptosyl-glucosyl-heptosyl-heptosyl-kdo2-lipidA (glucosediamine) => Undecaprenyl phosphate + 4-Amino-4-deoxy-L-arabinose modified core oligosaccharide lipid A (G. metallireducens, variant 2) | periplasm | - | - | -
G. metallireducens core lipid A transport via ABC system (periplasm to extracellular) | ATP [cytosol] + H2O [cytosol] + 4-Amino-4-deoxy-L-arabinose modified core oligosaccharide lipid A (G. metallireducens, variant 2) [periplasm] => ADP [cytosol] + H+ [cytosol] + Phosphate [cytosol] + 4-Amino-4-deoxy-L-arabinose modified core oligosaccharide lipid A (G. metallireducens, variant 2) [extracellular space] | several | - | - | -
Undecaprenyl phosphate transport (cytoplasm to periplasm) | Undecaprenyl phosphate [periplasm] => Undecaprenyl phosphate [cytosol] | several | - | - | -
UDP-N-2,N-3-di-(3-hydroxyacyl)glucosediamine pyrophosphatase | H2O + UDP-2,3-bis(3-hydroxytetradecanoyl)glucosediamine => 2 H+ + UMP + 2,3-Bis(3-hydroxytetradecanoyl)-beta-D-glucosediamine 1-phosphate | cytosol | - | WP_011584018.1 | -
UDP-3-O-acetylglucosamine deacetylase | H2O + UDP-3-O-(3-hydroxytetradecanoyl)-N-acetylglucosamine => Acetate + UDP-3-O-(3-hydroxytetradecanoyl)-D-glucosamine | cytosol | 3.5.1.108 | WP_011584429.1 | -
UDP-3-O-(3-hydroxymyristoyl)glucosamine acyltransferase | (R)-3-Hydroxytetradecanoyl-[acyl-carrier protein] + UDP-3-O-(3-hydroxytetradecanoyl)-D-glucosamine => Acyl carrier protein + H+ + UDP-2,3-bis(3-hydroxytetradecanoyl)glucosamine | cytosol | 2.3.1.191 | WP_011584430.1 | -
Lipid A disaccaride synthase | 2,3-Bis(3-hydroxytetradecanoyl)-beta-D-glucosaminyl 1-phosphate + UDP-2,3-bis(3-hydroxytetradecanoyl)glucosamine => H+ + Lipid A Disaccharide + UDP | cytosol | 2.4.1.182 | WP_011584777.1 | -
Tetraacyldisaccharide 4'kinase | ATP + Lipid A Disaccharide => ADP + H+ + 2,3,2'3'-Tetrakis(beta-hydroxymyristoyl)-D-glucosaminyl-1,6-beta-D-glucosamine 1,4'-bisphosphate | cytosol | 2.7.1.130 | WP_011585188.1 | -
UDP-sugar hydrolase | H2O + UDP-2,3-bis(3-hydroxytetradecanoyl)glucosamine => 2 H+ + 2,3-Bis(3-hydroxytetradecanoyl)-beta-D-glucosaminyl 1-phosphate + UMP | cytosol | 3.6.1.54 | WP_011584018.1 | -
Endotoxin Synthesis (myristoyl transferase) | KDO(2)-lipid IV(A) with laurate + Myristoyl-ACP (n-C14:0ACP) => Acyl carrier protein + KDO(2)-lipid (A) | cytosol | 2.3.1.243 | - | -
Heptosyltransferase I (LPS core synthesis) | ADP-L-glycero-D-manno-heptose + KDO(2)-lipid (A) => ADP + H+ + Heptosyl-kdo2-lipidA | cytosol | 2.4 | - | -
Heptosyltransferase II (LPS core synthesis) | ADP-L-glycero-D-manno-heptose + Heptosyl-kdo2-lipidA => ADP + H+ + Heptosyl-heptosyl-kdo2-lipidA | cytosol | 2 | WP_011583490.1 | -
LPS heptose kinase I (LPS core synthesis) | ATP + Heptosyl-heptosyl-kdo2-lipidA => ADP + H+ + Phospho-heptosyl-heptosyl-kdo2-lipidA | cytosol | - | - | -
Heptosyltransferase III (LPS core synthesis) | ADP-L-glycero-D-manno-heptose + Phospho-heptosyl-heptosyl-kdo2-lipidA => ADP + H+ + Heptosyl-phospho-heptosyl-heptosyl-kdo2-lipidA | cytosol | - | WP_011585068.1 | -
LPS heptose kinase II (LPS core synthesis) | ATP + Heptosyl-phospho-heptosyl-heptosyl-kdo2-lipidA => ADP + H+ + Phospho-heptosyl-phospho-heptosyl-heptosyl-kdo2-lipidA | cytosol | - | - | -
3-deoxy-D-manno-octulosonic acid transferase III (LPS core biosynthesis) | CMP-3-deoxy-D-manno-octulosonate + Phospho-heptosyl-phospho-heptosyl-heptosyl-kdo2-lipidA => CMP + H+ + Kdo-phospho-heptosyl-phospho-heptosyl-heptosyl-kdo2-lipidA | cytosol | - | - | -
Rhamnosyltransferase I (LPS core biosynthesis) | DTDP-L-rhamnose + Kdo-phospho-heptosyl-phospho-heptosyl-heptosyl-kdo2-lipidA => DTDP + H+ + Inner core oligosaccharide lipid A (E coli) | cytosol | - | - | -
Glucosyltransferase I (LPS core synthesis) | Inner core oligosaccharide lipid A (E coli) + UDPglucose => Glucosyl-inner core oligosaccharide lipid A + H+ + UDP | cytosol | - | - | -
Galactosyltransferase I (LPS core synthesis) | Glucosyl-inner core oligosaccharide lipid A + UDPglucose => Galactosyl-glucosyl-inner core oligosaccharide lipid A + H+ + UDP | cytosol | - | - | -
Glucosyltransferase II (LPS core synthesis) | Galactosyl-glucosyl-inner core oligosaccharide lipid A + UDPglucose => Glucosyl-galactosyl-glucosyl-inner core oligosaccharide lipid A + H+ + UDP | cytosol | - | - | -
Glucosyltransferase III (LPS core synthesis) | Glucosyl-galactosyl-glucosyl-inner core oligosaccharide lipid A + UDPglucose => Glucosyl-glucosyl-galactosyl-glucosyl-inner core oligosaccharide lipid A + H+ + UDP | cytosol | - | - | -
Heptosyltransferase IV (LPS core synthesis) | ADP-L-glycero-D-manno-heptose + Glucosyl-glucosyl-galactosyl-glucosyl-inner core oligosaccharide lipid A => ADP + Core oligosaccharide lipid A + H+ | cytosol | 2.4.1.56 | - | -
Core oligosaccharide lipid A transport via ABC system (periplasm) | ATP [cytosol] + Core oligosaccharide lipid A [cytosol] + H2O [cytosol] => ADP [cytosol] + H+ [cytosol] + Phosphate [cytosol] + Core oligosaccharide lipid A [periplasm] | several | - | WP_011583720.1 | -
Core oligosaccharide lipid A transport via vector (periplasm to extracellular) | Core oligosaccharide lipid A [periplasm] => Core oligosaccharide lipid A [extracellular space] | several | - | - | -
O16 anitgen (x4) ligase (periplasm) | Core oligosaccharide lipid A + (O16 antigen)x4 undecaprenyl diphosphate => H+ + (O16 antigen)x4 core oligosaccharide lipid A + Undecaprenyl diphosphate | periplasm | - | - | -
O16 antigen (x4) core oligosaccharide lipid A transport (periplasm to extracellular) | (O16 antigen)x4 core oligosaccharide lipid A [periplasm] => (O16 antigen)x4 core oligosaccharide lipid A [extracellular space] | several | - | - | -
Lipid A transport via ABC system (periplasm) | ATP [cytosol] + H2O [cytosol] + KDO(2)-lipid (A) [cytosol] => ADP [cytosol] + H+ [cytosol] + Phosphate [cytosol] + KDO(2)-lipid (A) [periplasm] | several | - | WP_011583720.1 or WP_011583910.1 | -
Phosphoethanolamine transferase (c-C16:1) | KDO(2)-lipid (A) + Phosphatidylethanolamine (dihexadec-9enoyl, n-C16:1) => 1,2-Diacyl-sn-glycerol (dihexadec-9-enoyl, n-C16:1) + Phosphoethanolamine KDO(2)-lipid (A) | periplasm | - | - | -
Phosphoethanolamine lipid A transport via vector (periplasm to extracellular) | Phosphoethanolamine KDO(2)-lipid (A) [periplasm] => Phosphoethanolamine KDO(2)-lipid (A) [extracellular space] | several | - | - | -
Phosphoethanolamine transferase (c-C16:1) | KDO(2)-lipid (A) + Phosphatidylethanolamine (dioctadec-11-enoyl, n-C18:1) => 1,2-Diacyl-sn-glycerol (dioctadec-11-enoyl, n-C18:1) + Phosphoethanolamine KDO(2)-lipid (A) | periplasm | - | - | -
Rhamanosyl-N-acetylglucosamyl-undecaprenyl diphosphate O-acetyltransferase (LPS O16 antigen biosynthesis) | Acetyl-CoA + Rhamanosyl-N-acetylglucosamyl-undecaprenyl diphosphate => O-acetyl-rhamanosyl-N-acetylglucosamyl-undecaprenyl diphosphate + CoA | cytosol | - | WP_011584303.1 | -
Glucosyltransferase I (LPS O16 antigen biosynthesis) | O-acetyl-rhamanosyl-N-acetylglucosamyl-undecaprenyl diphosphate + UDPglucose => Glucosyl-O-acetyl-rhamanosyl-N-acetylglucosamyl-undecaprenyl diphosphate + H+ + UDP | cytosol | - | - | -
Galactofuranosyltransferase (LPS O16 antigen biosynthesis) | Glucosyl-O-acetyl-rhamanosyl-N-acetylglucosamyl-undecaprenyl diphosphate + UDP-D-galacto-1,4-furanose => Galactofuranosyl-glucosyl-O-acetyl-rhamanosyl-N-acetylglucosamyl-undecaprenyl diphosphate + H+ + UDP | cytosol | - | - | -
Glucosyltransferase II (LPS O16 antigen biosynthesis) | Galactofuranosyl-glucosyl-O-acetyl-rhamanosyl-N-acetylglucosamyl-undecaprenyl diphosphate + UDPglucose => H+ + O16 antigen undecaprenyl diphosphate + UDP | cytosol | - | - | -
O16 antigen (flippase, cytoplasm to periplasm) | O16 antigen undecaprenyl diphosphate [cytosol] => O16 antigen undecaprenyl diphosphate [periplasm] | several | - | - | -
O16 antigen polymerase (periplasm) | 2 O16 antigen undecaprenyl diphosphate => H+ + (O16 antigen)x2 undecaprenyl diphosphate + Undecaprenyl diphosphate | periplasm | - | - | -
O16 antigen polymerase (periplasm) | (O16 antigen)x2 undecaprenyl diphosphate + O16 antigen undecaprenyl diphosphate => H+ + (O16 antigen)x3 undecaprenyl diphosphate + Undecaprenyl diphosphate | periplasm | - | - | -
O16 antigen polymerase (periplasm) | (O16 antigen)x3 undecaprenyl diphosphate + O16 antigen undecaprenyl diphosphate => H+ + (O16 antigen)x4 undecaprenyl diphosphate + Undecaprenyl diphosphate | periplasm | - | - | -
Sedoheptulose 7-phosphate isomerase | Sedoheptulose 7-phosphate => D-Glycero-D-manno-heptose 7-phosphate | cytosol | 5.3.1.28 | WP_011583761.1 | -
D-glycero-D-manno-heptose 7-phosphate kinase | ATP + D-Glycero-D-manno-heptose 7-phosphate => ADP + D-Glycero-D-manno-heptose 1,7-bisphosphate + H+ | cytosol | - | WP_011584186.1 | -
D-glycero-D-manno-heptose 1,7-bisphosphate phosphatase | D-Glycero-D-manno-heptose 1,7-bisphosphate + H2O => D-Glycero-D-manno-heptose 1-phosphate + Phosphate | cytosol | - | WP_011584961.1 | -
D-glycero-D-manno-hepose 1-phosphate adenyltransferase | ATP + D-Glycero-D-manno-heptose 1-phosphate + H+ => ADP-D-glycero-D-manno-heptose + Diphosphate | cytosol | 2.7.7.70 | WP_011584186.1 | -
ADP-D-glycero-D-manno-heptose epimerase | ADP-D-glycero-D-manno-heptose => ADP-L-glycero-D-manno-heptose | cytosol | 5.1.3.20 | WP_011584249.1 or WP_011584773.1 | -
UDP-N-acetylglucosamine 3-dehydrogenase, NAD-dependent | NAD+ + UDP-N-acetyl-D-glucosamine <=> H+ + NADH + UDP-2-acetamido-2-deoxy-alpha-D-ribo-hexopyranos-3-ulose | cytosol | - | - | -
UDP-2-acetamido-2-deoxy-alpha-D-ribo-hexopyranos-3-ulose 3-aminotransferase | L-Glutamate + UDP-2-acetamido-2-deoxy-alpha-D-ribo-hexopyranos-3-ulose <=> 2-Oxoglutarate + UDP-2-N-acetylglucose-2,3-diamine | cytosol | - | WP_011586831.1 | -
UDP-4''-ketopentose:UDP-4-amino-4-deoxy-L-arabinose aminotransferase | L-Glutamate + UDP-4-keto-pyranose <=> 2-Oxoglutarate + Uridine 5''-diphospho-{beta}-4-deoxy-4-amino-L-arabinose | cytosol | 2.6.1.87 | WP_011586125.1 | -
UDP-glucuronate C-4'' decarboxylase | NAD+ + UDP-D-glucuronate => CO2 + NADH + UDP-4-keto-pyranose | cytosol | 1.1.1.305 | - | -
Transport (cytoplasm to periplasm) | Undecaprenyl phosphate-4-amino-4-deoxy-L-arabinose [cytosol] => Undecaprenyl phosphate-4-amino-4-deoxy-L-arabinose [periplasm] | several | - | - | -

Genes: WP_011584249.1, WP_011584773.1, WP_011583720.1, WP_011585658.1, WP_011584008.1, WP_011583910.1, WP_011584186.1, WP_011584961.1, WP_011583490.1, WP_011585068.1, WP_011586203.1, WP_011586659.1, WP_011585952.1, WP_011584777.1, WP_011586086.1, WP_011584303.1, WP_011583761.1, WP_011585188.1, WP_011584430.1, WP_011586831.1, WP_011584428.1, WP_011584784.1, WP_011586125.1, WP_011584429.1, WP_011584018.1

Subsystem: Lipopolysaccharide Biosynthesis / Recycling